A KEGG organism pathway
Organism: Loa loa (eye worm) (Eukaryotes > Animals > other Ecdysozoa > Nematodes)
Derived from the reference map by orthology, which does not show that the pathway is active here.

## Reaction sequence 1
(1) beta-D-Glucose 6-phosphate => D-Glucono-1,5-lactone 6-phosphate. beta-D-Glucose 6-phosphate + NADP+ <=> D-Glucono-1,5-lactone 6-phosphate + NADPH + H+ (R02736, EC 1.1.1.363, 1.1.1.49). Catalysed by glucose-6-phosphate 1-dehydrogenase: LOAG_04956. Alternatively: beta-D-Glucose 6-phosphate + NAD+ <=> D-Glucono-1,5-lactone 6-phosphate + NADH + H+ (R10907, EC 1.1.1.363). Catalysed by glucose-6-phosphate 1-dehydrogenase: LOAG_04956.
(2) D-Glucono-1,5-lactone 6-phosphate => 6-Phospho-D-gluconate. D-Glucono-1,5-lactone 6-phosphate + H2O <=> 6-Phospho-D-gluconate (R02035, EC 3.1.1.31). Catalysed by 6-phosphogluconolactonase: LOAG_00356.
(3) 6-Phospho-D-gluconate => D-Ribulose 5-phosphate. 6-Phospho-D-gluconate + NADP+ <=> D-Ribulose 5-phosphate + CO2 + NADPH + H+ (R01528, EC 1.1.1.44). Catalysed by 6-phosphogluconate dehydrogenase: LOAG_08072. Alternatively: 6-Phospho-D-gluconate + NAD+ <=> D-Ribulose 5-phosphate + CO2 + NADH + H+ (R10221, EC 1.1.1.343). Catalysed by 6-phosphogluconate dehydrogenase: LOAG_08072.
(4) D-Ribulose 5-phosphate <=> D-Xylulose 5-phosphate (R01529, EC 5.1.3.1). Catalysed by ribulose-phosphate 3-epimerase: LOAG_05451.
(5) From the product of step 3: D-Ribulose 5-phosphate <=> D-Ribose 5-phosphate. D-Ribose 5-phosphate <=> D-Ribulose 5-phosphate (R01056, EC 5.3.1.6). Catalysed by ribose 5-phosphate isomerase A: LOAG_17328.
(6) D-Ribose 5-phosphate + D-Xylulose 5-phosphate <=> Sedoheptulose 7-phosphate + D-Glyceraldehyde 3-phosphate. Sedoheptulose 7-phosphate + D-Glyceraldehyde 3-phosphate <=> D-Ribose 5-phosphate + D-Xylulose 5-phosphate (R01641, EC 2.2.1.1). Catalysed by transketolase: LOAG_18057.
(7) Sedoheptulose 7-phosphate + D-Glyceraldehyde 3-phosphate <=> D-Erythrose 4-phosphate + D-Fructose 6-phosphate (R08575, EC 2.2.1.2). Catalysed by transaldolase: LOAG_18447.
(8) D-Erythrose 4-phosphate + D-Xylulose 5-phosphate <=> D-Fructose 6-phosphate + D-Glyceraldehyde 3-phosphate. D-Fructose 6-phosphate + D-Glyceraldehyde 3-phosphate <=> D-Erythrose 4-phosphate + D-Xylulose 5-phosphate (R01067, EC 2.2.1.1). Catalysed by transketolase: LOAG_18057.
(9) D-Fructose 6-phosphate <=> alpha-D-Glucose 6-phosphate. alpha-D-Glucose 6-phosphate <=> D-Fructose 6-phosphate (R13199, EC 5.3.1.9). Catalysed by glucose-6-phosphate isomerase: LOAG_17859.
(10) alpha-D-Glucose 6-phosphate <=> beta-D-Glucose 6-phosphate (R02739, EC 5.3.1.9). Catalysed by glucose-6-phosphate isomerase: LOAG_17859.

## Further reactions
* D-Fructose 6-phosphate => D-Fructose 1,6-bisphosphate. ATP + D-Fructose 6-phosphate <=> ADP + D-Fructose 1,6-bisphosphate (R00756, EC 2.7.1.11). Catalysed by 6-phosphofructokinase 1: LOAG_00014, LOAG_00771, LOAG_06199.
* D-Fructose 1,6-bisphosphate <=> D-Glyceraldehyde 3-phosphate. D-Fructose 1,6-bisphosphate <=> Glycerone phosphate + D-Glyceraldehyde 3-phosphate (R01068, EC 4.1.2.13). Catalysed by fructose-bisphosphate aldolase, class I: LOAG_04016, LOAG_16465.
* D-Ribose 5-phosphate <=> 5-Phospho-alpha-D-ribose 1-diphosphate. ATP + D-Ribose 5-phosphate <=> AMP + 5-Phospho-alpha-D-ribose 1-diphosphate (R01049, EC 2.7.6.1). Catalysed by ribose-phosphate pyrophosphokinase: LOAG_06797.
* D-Fructose 1,6-bisphosphate => D-Fructose 6-phosphate. D-Fructose 1,6-bisphosphate + H2O <=> D-Fructose 6-phosphate + Orthophosphate (R00762, EC 3.1.3.11). Catalysed by fructose-1,6-bisphosphatase I: LOAG_08442.
* alpha-D-Glucose 6-phosphate <=> beta-D-Fructose 6-phosphate (R02740, EC 5.3.1.9). Catalysed by glucose-6-phosphate isomerase: LOAG_17859.
* D-Glycerate => 2-Phospho-D-glycerate. D-Glycerate + ATP <=> 2-Phospho-D-glycerate + ADP (R08572, EC 2.7.1.165). Catalysed by glycerate 2-kinase: LOAG_04255.
* D-Ribose <=> D-Ribose 5-phosphate. ATP + D-Ribose <=> ADP + D-Ribose 5-phosphate (R01051, EC 2.7.1.15). Catalysed by ribokinase: LOAG_04812.
* alpha-D-Ribose 1-phosphate <=> D-Ribose 5-phosphate (R01057, EC 5.4.2.2, 5.4.2.7). Catalysed by phosphoglucomutase: LOAG_02183; phosphoglucomutase / phosphopentomutase: LOAG_03474.
* Sedoheptulose => Sedoheptulose 7-phosphate. ATP + Sedoheptulose <=> ADP + Sedoheptulose 7-phosphate (R01844, EC 2.7.1.14). Catalysed by sedoheptulokinase: LOAG_05421.
* 2-Deoxy-D-ribose 1-phosphate <=> 2-Deoxy-D-ribose 5-phosphate (R02749, EC 5.4.2.7). Catalysed by phosphoglucomutase / phosphopentomutase: LOAG_03474.
* Deoxyribose <=> 2-Deoxy-D-ribose 5-phosphate. 2-Deoxy-D-ribose 5-phosphate + ADP <=> Deoxyribose + ATP (R02750, EC 2.7.1.15). Catalysed by ribokinase: LOAG_04812.

## Compounds on the reference map, across all species
Pyruvate; D-Glucose; D-Fructose 6-phosphate; D-Ribose 5-phosphate; D-Glyceraldehyde 3-phosphate; 5-Phospho-alpha-D-ribose 1-diphosphate; D-Ribose; 3-Phospho-D-glycerate; D-Glucono-1,5-lactone; D-Ribulose 5-phosphate; 2-Dehydro-3-deoxy-D-gluconate; beta-D-Glucose; D-Xylulose 5-phosphate; D-Gluconic acid; D-Glycerate; D-Erythrose 4-phosphate; 6-Phospho-D-gluconate; D-Fructose 1,6-bisphosphate; D-Glyceraldehyde; alpha-D-Ribose 1-phosphate; 2-Phospho-D-glycerate; alpha-D-Glucose 6-phosphate; 2-Deoxy-D-ribose 1-phosphate; 2-Deoxy-D-ribose 5-phosphate; D-Ribose 1,5-bisphosphate; beta-D-Glucose 6-phosphate; D-Ribulose 1,5-bisphosphate; 6-Phospho-2-dehydro-D-gluconate; D-Glucono-1,5-lactone 6-phosphate; Deoxyribose; Sedoheptulose; 2-Amino-2-deoxy-D-gluconate; 2-Dehydro-3-deoxy-6-phospho-D-gluconate; Sedoheptulose 7-phosphate; D-arabino-Hex-3-ulose 6-phosphate; 2-Keto-D-gluconic acid; D-Glucosaminate-6-phosphate

This pathway is Pentose phosphate pathway - Loa loa (eye worm).
KEGG pathway loa00030
Class: Metabolism > Carbohydrate metabolism

The pentose phosphate pathway is a process of glucose turnover that produces NADPH as reducing equivalents and pentoses as essential parts of nucleotides. There are two different phases in the pathway. One is irreversible oxidative phase in which glucose-6P is converted to ribulose-5P by oxidative decarboxylation, and NADPH is generated. The other is reversible non-oxidative phase in which phosphorylated sugars are interconverted to generate xylulose-5P, ribulose-5P, and ribose-5P. Phosphoribosyl pyrophosphate (PRPP) formed from ribose-5P is an activated compound used in the biosynthesis of histidine and purine/pyrimidine nucleotides. This pathway map also shows the Entner-Doudoroff pathway where 6-P-gluconate is dehydrated and then cleaved into pyruvate and glyceraldehyde-3P.

## Modules complete in this genome
* Pentose phosphate pathway (Pentose phosphate cycle) (M00004)
* PRPP biosynthesis, ribose-5P => PRPP (M00005)
* Pentose phosphate pathway, oxidative phase, glucose-6P => ribulose-5P (M00006)
* Pentose phosphate pathway, non-oxidative phase, fructose-6P => ribose-5P (M00007)

## Related pathways
* Glycolysis / Gluconeogenesis; Pentose and glucuronate interconversions; Galactose metabolism; Purine metabolism; Pyrimidine metabolism; Histidine metabolism; Glyoxylate and dicarboxylate metabolism; Vitamin B6 metabolism
